Sulfur relay system - Halarcobacter ebronensis
KEGG pathway hebr04122
Organism: Halarcobacter ebronensis (Prokaryotes > Bacteria > Campylobacterota > Halarcobacter)
Genes are placed on KEGG's reference pathway by orthology. The organism may not use every step.
Class: Genetic Information Processing > Folding, sorting and degradation

Interactions and regulation (reference wiring, genes placed by orthology):
  iscS activates AEBR_0005 [TST].
  moaD binds thiF/AEBR_2410 [moeZR].
  moaD activates moaE.
  iscS activates thiF/AEBR_2410 [moeZR].
  iscS activates thiI.

Genes:
  iscS (AEBR_0850): cysteine desulfurase [K04487; EC 2.8.1.7]
  AEBR_0005: 3-mercaptopyruvate sulfurtransferase [K01011; EC 2.8.1.1, 2.8.1.2]
  mnmA (AEBR_0672): tRNA U34 2-thiouridylase [K00566; EC 2.8.1.13]
  moaE (AEBR_2541): molybdopterin synthase, catalytic subunit [K03635; EC 2.8.1.12]
  moaA (AEBR_0522): GTP 3',8'-cyclase [K03639; EC 4.1.99.22]
  moaD (AEBR_2542): molybdopterin synthase, sulfur carrier subunit [K03636]
  thiF (AEBR_1261): ThiS adenylyltransferase [K21029; EC 2.7.7.80]
  AEBR_2410: FeThRed_B, RHOD domain-containing protein [K21147; EC 2.7.7.80, 2.7.7.-, 2.8.1.11, 2.8.1.-]
  moaC (AEBR_2962): cyclic pyranopterin monophosphate synthase [K03637; EC 4.6.1.17]
  mogA (AEBR_1290): molybdopterin adenylyltransferase [K03831; EC 2.7.7.75]
  thiI (AEBR_1389): tRNA uridine 4-sulfurtransferase [K03151; EC 2.8.1.4]
  thiS (AEBR_2674): thiamine biosynthesis protein [K03154]
